# Starch and sucrose metabolism - Candidatus Planktophila versatilis
KEGG pathway pvs00500
Organism: Candidatus Planktophila versatilis (Prokaryotes > Bacteria > Actinomycetota > Planktophila)
The steps and any description are KEGG's general ones. This genome's genes are matched to them by orthology.
Class: Metabolism > Carbohydrate metabolism

## Reactions
D-Glucose => D-Glucose 6-phosphate. ATP + D-Glucose <=> ADP + D-Glucose 6-phosphate (R00299, EC 2.7.1.2). Catalysed by glucokinase: A1sIA79_03895.
D-Glucose 6-phosphate <=> D-Fructose 6-phosphate (R00771, EC 5.3.1.9). Catalysed by glucose-6-phosphate isomerase: A1sIA79_02900.
Maltose => D-Glucose. Maltose + H2O <=> 2 D-Glucose (R00028, EC 3.2.1.20). Catalysed by alpha-glucosidase: A1sIA79_04750.
Sucrose => D-Glucose + D-Fructose. Sucrose + H2O <=> D-Fructose + D-Glucose (R00801, EC 3.2.1.20). Catalysed by alpha-glucosidase: A1sIA79_04750.
D-Fructose => D-Fructose 6-phosphate. ATP + D-Fructose <=> ADP + D-Fructose 6-phosphate (R00760, EC 2.7.1.4). Catalysed by fructokinase: A1sIA79_00260.
